One subsystem of AGORA2 Staphylococcus succinus subsp casei DSM 15096, a genome-scale metabolic model of Staphylococcus succinus subsp casei DSM 15096, version 2.01: 11 reactions and 12 genes.

- N6-(1,2-Dicarboxyethyl)-AMP <-> AMP + Fumarate in the cytosol. adenylsuccinate lyase (EC 4.3.2.2), encoded by CD110_RS02220.
- (S)-2-[5-Amino-1-(5-phospho-D-ribosyl)imidazole-4-carboxamido]succinate <-> 5-Amino-1-(5-Phospho-D-ribosyl)imidazole-4-carboxamide + Fumarate in the cytosol. adenylosuccinate lyase (EC 4.3.2.2), encoded by CD110_RS02220.
- 10-Formyltetrahydrofolate + 5-Amino-1-(5-Phospho-D-ribosyl)imidazole-4-carboxamide <-> 5-Formamido-1-(5-phospho-D-ribosyl)imidazole-4-carboxamide + 5,6,7,8-Tetrahydrofolate in the cytosol. Phosphoribosylaminoimidazolecarboxamide Formyltransferase (EC 2.1.2.3), encoded by CD110_RS06420 and CD110_RS06420.
- H2O + IMP <-> 5-Formamido-1-(5-phospho-D-ribosyl)imidazole-4-carboxamide in the cytosol. IMP Cyclohydrolase (EC 2.1.2.3, 3.5.4.10), encoded by CD110_RS06420 and CD110_RS06420.
- L-glutamine + H2O + 5-Phospho-alpha-D-ribose 1-diphosphate -> L-glutamate + Diphosphate + 5-Phospho-beta-D-ribosylamine in the cytosol. Glutamine Phosphoribosyldiphosphate Amidotransferase (EC 2.4.2.14), encoded by CD110_RS06405.
- ATP + Glycine + 5-Phospho-beta-D-ribosylamine -> ADP + N1-(5-Phospho-D-ribosyl)glycinamide + H+ + phosphate in the cytosol. phosphoribosylglycinamide synthetase (EC 6.3.4.13), encoded by CD110_RS06425.
- 10-Formyltetrahydrofolate + N1-(5-Phospho-D-ribosyl)glycinamide -> N2-Formyl-N1-(5-phospho-D-ribosyl)glycinamide + H+ + 5,6,7,8-Tetrahydrofolate in the cytosol. phosphoribosylglycinamide formyltransferase, irreversible (EC 2.1.2.2), encoded by CD110_RS06415.
- ATP + N2-Formyl-N1-(5-phospho-D-ribosyl)glycinamide + L-glutamine + H2O -> ADP + 2-(Formamido)-N1-(5-phospho-D-ribosyl)acetamidine + L-glutamate + H+ + phosphate in the cytosol. Phosphoribosylformylglycinamidine Synthase (EC 6.3.5.3), encoded by CD110_RS06395 and CD110_RS06400 and CD110_RS06390.
- ATP + 2-(Formamido)-N1-(5-phospho-D-ribosyl)acetamidine -> ADP + 5-amino-1-(5-phospho-D-ribosyl)imidazole + 2 H+ + phosphate in the cytosol. phosphoribosylaminoimidazole synthase (EC 6.3.3.1), encoded by CD110_RS06410.
- 5-amino-1-(5-phospho-D-ribosyl)imidazole + ATP + Bicarbonate -> 5-amino-1-(5-phospho-D-ribosyl)imidazole-4-carboxylate + ADP + H+ + phosphate in the cytosol. Phosphoribosylaminoimidazole carboxylase (EC 4.1.1.21), encoded by CD110_RS06380 and CD110_RS06375.
- 5-amino-1-(5-phospho-D-ribosyl)imidazole-4-carboxylate + L-aspartate + ATP -> (S)-2-[5-Amino-1-(5-phospho-D-ribosyl)imidazole-4-carboxamido]succinate + ADP + H+ + phosphate in the cytosol. phosphoribosylaminoimidazolesuccinocarboxamide synthase (EC 6.3.2.6), encoded by CD110_RS06385.

Subsystem: Purine synthesis